Synthesis of bile acids and bile salts via 7alpha-hydroxycholesterol

Organism: Canis familiaris
Source: Reactome R-CFA-193368; GO: bile acid biosynthetic process (GO:0006699)

Inferred computationally, by protein orthology, from the curated human pathway; names of forms and residue numbers follow that pathway's proteins.

PMID: 12543708

Parent pathway: Synthesis of bile acids and bile salts

Steps, following the curated links (steps without a link are placed after those that make their inputs):

Reaction 1: 25(S) DHCA-CoA + O2 => 25(S) 3alpha,7alpha-dihydroxy-5beta-cholest-24-enoyl-CoA + H2O2
Equation: 25(S) DHCA-CoA + O2 => 3alpha,7alpha-dihydroxy-5beta-cholest-24-enoyl-CoA + H2O2
Compartment: peroxisomal matrix
Catalyst: ACOX2:FAD, acyl-CoA oxidase activity (EC 1.3.3.6)
Where:
  25(S) DHCA-CoA = 3alpha,7alpha-dihydroxy-5beta-cholestan-26-oyl-CoA
  ACOX2:FAD = complex of FAD(3-), ACOX2
PMID: 8943006, 8387517
Next: step 2

Reaction 2: 25(S) 3alpha,7alpha-dihydroxy-5beta-cholest-24-enoyl-CoA + H2O => (24R, 25R) 3alpha,7alpha,24-trihydroxy-5beta-cholestanoyl-CoA
Equation: H2O + 3alpha,7alpha-dihydroxy-5beta-cholest-24-enoyl-CoA => 3,7,24THCA-CoA
Compartment: peroxisomal matrix
Catalyst: HSD17B4 dimer, 3alpha,7alpha,12alpha-trihydroxy-5beta-cholest-24-enoyl-CoA hydratase activity (EC 4.2.1.107)
Where:
  3,7,24THCA-CoA = 3alpha,7alpha,24-trihydroxy-5beta-cholestan-26-oyl-CoA
  HSD17B4 dimer = complex of 2 HSD17B4(1-736)
PMID: 16766224, 8902629
Next: step 3

Reaction 3: (24R, 25R) 3alpha,7alpha,24-trihydroxy-5beta-cholestanoyl-CoA is oxidized to 3alpha,7alpha-dihydroxy-5beta-cholest-24-one-CoA
Equation: 3,7,24THCA-CoA + NAD => H+ + NADH + 3alpha,7alpha-dihydroxy-5beta-cholest-24-one-CoA
Compartment: peroxisomal matrix
Catalyst: HSD17B4 dimer, (3S)-3-hydroxyacyl-CoA dehydrogenase (NAD+) activity (EC 1.1.1.35)
Where:
  3alpha,7alpha-dihydroxy-5beta-cholest-24-one-CoA = 3alpha,7alpha-dihydroxy-24-oxo-5beta-cholestan-26-oyl-CoA
PMID: 16766224, 8902629
Next: step 4

Reaction 4: 3alpha,7alpha-dihydroxy-5beta-cholan-24-one-CoA + CoASH => chenodeoxycholoyl-CoA (3alpha,7alpha-dihydroxy-5beta-cholan-24-one-CoA) + propionyl CoA
Equation: CoA-SH + 3alpha,7alpha-dihydroxy-5beta-cholest-24-one-CoA => chenodeoxycholoyl-CoA + propionyl CoA
Compartment: peroxisomal matrix
Catalyst: SCP2-1, propionyl-CoA C2-trimethyltridecanoyltransferase activity (EC 2.3.1.176)
Where:
  CoA-SH = coenzyme A(4-)
PMID: 10706581, 12543708, 1703300
Next: step 5

Reaction 5: Chenodeoxycholoyl CoA reacts with glycine or taurine to form glycochenodeoxycholate or taurochenodeoxycholate
Equation: chenodeoxycholoyl-CoA + Gly, TAU => chenodeoxycholate bile salts + CoA-SH
Compartment: peroxisomal matrix
Catalyst: BAAT, acyltransferase activity (EC 2.3)
Where:
  Gly, TAU = any of Gly, TAU
  Gly = glycine zwitterion
  TAU = taurine zwitterion
  chenodeoxycholate bile salts = any of glycochenodeoxycholate, taurochenodeoxycholate
  taurochenodeoxycholate = taurochenodeoxycholic acid
PMID: 10884298, 8034703, 12543708, 11980911

Reaction 6: 25(S) THCA-CoA + O2 => THCA-CoA + H2O2
Equation: O2 + 25(S) THCA-CoA => THCA-CoA + H2O2
Compartment: peroxisomal matrix
Catalyst: ACOX2:FAD, acyl-CoA oxidase activity (EC 1.3.3.6)
Where:
  25(S) THCA-CoA = (25S)-3alpha,7alpha,12alpha-trihydroxy-5beta-cholestanoyl-CoA
  THCA-CoA = 3alpha,7alpha,12alpha-trihydroxy-5beta-cholest-24-en-26-oyl-CoA
PMID: 8943006, 8387517
Next: step 7

Reaction 7: 3alpha,7alpha,12alpha-trihydroxy-5beta-cholest-24-enoyl-CoA + H2O => (24R, 25R) 3alpha,7alpha,12alpha,24-tetrahydroxy-5beta-cholestanoyl-CoA
Equation: H2O + THCA-CoA => (24R, 25R) 3alpha,7alpha,12alpha,24-tetrahydroxy-5beta-cholestanoyl-CoA
Compartment: peroxisomal matrix
Catalyst: HSD17B4 dimer, 3alpha,7alpha,12alpha-trihydroxy-5beta-cholest-24-enoyl-CoA hydratase activity (EC 4.2.1.107)
Where:
  (24R, 25R) 3alpha,7alpha,12alpha,24-tetrahydroxy-5beta-cholestanoyl-CoA = (24R,25R)-3alpha,7alpha,12alpha,24-tetrahydroxy-5beta-cholestan-26-oyl-CoA
PMID: 16766224, 8902629
Next: step 8

Reaction 8: (24R, 25R) 3alpha,7alpha,12alpha,24-tetrahydroxy-5beta-cholestanoyl-CoA is oxidized to 3alpha,7alpha,12alpha-trihydroxy-5beta-cholest-24-one-CoA
Equation: NAD + (24R, 25R) 3alpha,7alpha,12alpha,24-tetrahydroxy-5beta-cholestanoyl-CoA => 3alpha,7alpha,12alpha-trihydroxy-5beta-cholest-24-one-CoA + H+ + NADH
Compartment: peroxisomal matrix
Catalyst: HSD17B4 dimer, (3S)-3-hydroxyacyl-CoA dehydrogenase (NAD+) activity (EC 1.1.1.35)
Where:
  3alpha,7alpha,12alpha-trihydroxy-5beta-cholest-24-one-CoA = 3alpha,7alpha,12alpha-trihydroxy-24-oxo-5beta-cholestan-26-oyl-CoA
PMID: 16766224, 8902629
Next: step 9

Reaction 9: 3alpha,7alpha,12alpha-trihydroxy-5beta-cholan-24-one-CoA + CoASH => choloyl-CoA (3alpha,7alpha,12alpha-trihydroxy-5beta-cholan-24-one-CoA) + propionyl CoA
Equation: 3alpha,7alpha,12alpha-trihydroxy-5beta-cholest-24-one-CoA + CoA-SH => propionyl CoA + choloyl-CoA
Compartment: peroxisomal matrix
Catalyst: SCP2-1, propionyl-CoA C2-trimethyltridecanoyltransferase activity (EC 2.3.1.176)
PMID: 10706581, 12543708, 1703300
Next: step 11, step 10

Reaction 10: Hydrolysis of choloyl-CoA to cholate and CoASH
Equation: H2O + choloyl-CoA => CoA-SH + CCA
Compartment: peroxisomal matrix
Catalyst: ACOT8, acyl-CoA hydrolase activity (EC 3.1.2.10)
Where:
  CCA = cholate
PMID: 11673457, 12543708, 10092594

Reaction 11: Choloyl CoA reacts with glycine or taurine to form glycocholate or taurocholate
Equation: Gly, TAU + choloyl-CoA => CoA-SH + cholate bile salts
Compartment: peroxisomal matrix
Catalyst: BAAT, acyltransferase activity (EC 2.3)
Where:
  cholate bile salts = any of glycocholate, taurocholate
PMID: 10884298, 8034703, 12543708, 11980911

Reaction 12: CYP7A1 7-hydroxylates CHOL
Equation: H+ [cytosol] + O2 [cytosol] + CHOL [endoplasmic reticulum membrane] + NADPH [cytosol] => 7alpha-hydroxycholesterol [endoplasmic reticulum membrane] + H2O [cytosol] + NADP+ [cytosol]
Catalyst: Cytochrome P450 (CYP7A1 based) [endoplasmic reticulum membrane], cholesterol 7-alpha-monooxygenase activity (EC 1.14.14.23)
Inhibited by: NCOA1,2:RXRA:NR1H4:DCA,CDCA,LCHA [nucleoplasm]
Where:
  CHOL = cholesterol
  Cytochrome P450 (CYP7A1 based) = any of CYP7A1, CYP7B1
  NCOA1,2:RXRA:NR1H4:DCA,CDCA,LCHA = complex of RXRA, NR1H4:DCA,CDCA,LCHA, NCOA1, NCOA2
  NR1H4:DCA,CDCA,LCHA = complex of DCA,CDCA,LCHA, NR1H4
  DCA,CDCA,LCHA = any of DCA, CDCA, LCHA
  DCA = deoxycholate
  CDCA = chenodeoxycholate
  LCHA = lithocholate
PMID: 12543708, 12093894, 2384150
Follows, from another pathway: FXR binds bile acids (in Recycling of bile acids and salts)
Next: step 13

Reaction 13: 7alpha-hydroxycholesterol is oxidized and isomerized to 4-cholesten-7alpha-ol-3-one
Equation: 7alpha-hydroxycholesterol [endoplasmic reticulum membrane] + NAD [cytosol] => H+ [cytosol] + NADH [cytosol] + 4CHOL7aOLONE [endoplasmic reticulum membrane]
Catalyst: HSD3B7 [endoplasmic reticulum membrane], 3-beta-hydroxy-Delta5-steroid dehydrogenase (NAD+) activity (EC 1.1.1.145)
Where:
  4CHOL7aOLONE = 7alpha-hydroxycholest-4-en-3-one
PMID: 12679481, 11067870
Next: step 17, step 14

Reaction 14: CYP8B1 12-hydroxylates 4CHOL7aOLONE
Equation: H+ [cytosol] + 4CHOL7aOLONE [endoplasmic reticulum membrane] + O2 [cytosol] + NADPH [cytosol] => H2O [cytosol] + NADP+ [cytosol] + 4CHOL7a,12aDONE [endoplasmic reticulum membrane]
Catalyst: CYP8B1 [endoplasmic reticulum membrane], sterol 12-alpha-hydroxylase activity (EC 1.14.14.139)
Where:
  4CHOL7a,12aDONE = 7alpha,12alpha-dihydroxycholest-4-en-3-one
PMID: 1400444, 10051404
Next: step 15

Reaction 15: 4-cholesten-7alpha, 12alpha-diol-3-one is reduced to 5beta-cholesten-7alpha, 12alpha-diol-3-one
Equation: H+ [cytosol] + 4CHOL7a,12aDONE [endoplasmic reticulum membrane] + NADPH [cytosol] => 5beta-cholesten-7alpha, 12alpha-diol-3-one [cytosol] + NADP+ [cytosol]
Catalyst: AKR1D1 (LOC119874618) [cytosol], alcohol dehydrogenase (NADP+) activity (EC 1.1.1.2)
Where:
  5beta-cholesten-7alpha, 12alpha-diol-3-one = 7alpha,12alpha-dihydroxy-5beta-cholestan-3-one
PMID: 12543708, 7508385
Next: step 16

Reaction 16: 5Beta-cholesten-7alpha, 12alpha-diol-3-one is reduced to 5beta-cholestan-3alpha, 7alpha, 12alpha-triol
Equation: 5beta-cholesten-7alpha, 12alpha-diol-3-one + H+ + NADPH => 5beta-cholestan-3alpha,7alpha,12alpha-triol + NADP+
Compartment: cytosol
Catalyst: AKR1C3, alcohol dehydrogenase (NADP+) activity (EC 1.1.1.2)
Where:
  5beta-cholestan-3alpha,7alpha,12alpha-triol = 5beta-cholestane-3alpha,7alpha,12alpha-triol
PMID: 12543708, 11158055

Reaction 17: 4-cholesten-7alpha-ol-3-one is reduced to 5beta-cholestan-7alpha-ol-3-one
Equation: H+ [cytosol] + 4CHOL7aOLONE [endoplasmic reticulum membrane] + NADPH [cytosol] => NADP+ [cytosol] + 5beta-cholestan-7alpha-ol-3-one [cytosol]
Catalyst: AKR1D1 (LOC119874618) [cytosol], alcohol dehydrogenase (NADP+) activity (EC 1.1.1.2)
Where:
  5beta-cholestan-7alpha-ol-3-one = 7alpha-hydroxy-5beta-cholestan-3-one
PMID: 12543708, 7508385
Next: step 18

Reaction 18: 5beta-cholestan-7alpha-ol-3-one is reduced to 5beta-cholestan-3alpha, 7alpha-diol
Equation: H+ + 5beta-cholestan-7alpha-ol-3-one + NADPH => NADP+ + 5beta-cholestan-3alpha,7alpha-diol
Compartment: cytosol
Catalyst: AKR1C3, alcohol dehydrogenase (NADP+) activity (EC 1.1.1.2)
Where:
  5beta-cholestan-3alpha,7alpha-diol = 5beta-cholestane-3alpha,7alpha-diol
PMID: 12543708, 11158055

Reaction 19: 5beta-cholestan-3alpha, 7alpha-diol is hydroxylated to 5beta-cholestan-3alpha, 7alpha, 26-triol
Equation: O2 + H+ + NADPH + 5beta-cholestan-3alpha, 7alpha-diol => 5beta-cholestan-3alpha,7alpha,26-triol + NADP+ + H2O
Compartment: mitochondrial matrix
Catalyst: CYP27A1, steroid hydroxylase activity
Where:
  5beta-cholestan-3alpha, 7alpha-diol = 5beta-cholestane-3alpha,7alpha-diol
  5beta-cholestan-3alpha,7alpha,26-triol = 5beta-cholestane-3alpha,7alpha,26-triol
PMID: 2019602, 1708392, 9660774
Next: step 20

Reaction 20: 5beta-cholestan-3alpha, 7alpha, 26-triol is oxidized to 3alpha, 7alpha-dihydroxy-5beta-cholestan-26-al
Equation: 5beta-cholestan-3alpha,7alpha,26-triol + NADP+ => H+ + NADPH + 3alpha,7alpha-dihydroxy-5beta-cholestan-26-al
Compartment: mitochondrial matrix
Catalyst: CYP27A1, steroid hydroxylase activity
PMID: 1708392, 9660774
Next: step 21

Reaction 21: 3alpha, 7alpha-dihydroxy-5beta-cholestan-26-al is oxidized to 3alpha, 7alpha-dihydroxy-5beta-cholestanoate (DHCA)
Equation: O2 + H+ + NADPH + 3alpha,7alpha-dihydroxy-5beta-cholestan-26-al => NADP+ + DHCA + H2O
Compartment: mitochondrial matrix
Catalyst: CYP27A1, steroid hydroxylase activity
Where:
  DHCA = 3alpha,7alpha-dihydroxy-5beta-cholestan-26-oic acid
PMID: 1708392, 9660774

Reaction 22: DHCA is conjugated with Coenzyme A (SLC27A2 VLCS)
Equation: ATP + DHCA + CoA-SH => PPi + 25(R) DHCA-CoA + AMP
Compartment: cytosol
Catalyst: SLC27A2 [endoplasmic reticulum membrane], long-chain fatty acid-CoA ligase activity (EC 6.2.1.3)
Where:
  25(R) DHCA-CoA = 3alpha,7alpha-dihydroxy-5beta-cholestan-26-oyl-CoA
PMID: 10479480, 10749848, 11980911

Reaction 23: DHCA is conjugated with Coenzyme A (SLC27A5 BACS)
Equation: ATP + DHCA + CoA-SH => PPi + 25(R) DHCA-CoA + AMP
Compartment: cytosol
Catalyst: SLC27A5 [endoplasmic reticulum membrane], long-chain fatty acid-CoA ligase activity (EC 6.2.1.3)
PMID: 10479480, 10749848, 11980911

Reaction 24: CYP27A1 27-hydroxylates 5bCHOL3a,7a,12a-triol
Equation: O2 + H+ + NADPH + 5bCHOL3a,7a,12a-triol => NADP+ + 5bCHOL3a,7a,12a,27-tetrol + H2O
Compartment: mitochondrial matrix
Catalyst: CYP27A1, steroid hydroxylase activity
Where:
  5bCHOL3a,7a,12a-triol = 5beta-cholestane-3alpha,7alpha,12alpha-triol
  5bCHOL3a,7a,12a,27-tetrol = 5beta-cholestane-3alpha,7alpha,12alpha,26-tetrol
PMID: 2019602, 1708392, 9660774
Next: step 25

Reaction 25: 5beta-cholestan-3alpha,7alpha,12alpha,27-tetrol is oxidized to 3alpha,7alpha,12alpha-trihydroxy-5beta-cholestan-27-al
Equation: NADP+ + 5bCHOL3a,7a,12a,27-tetrol => H+ + 3alpha,7alpha,12alpha-trihydroxy-5beta-cholestan-27-al + NADPH
Compartment: mitochondrial matrix
Catalyst: CYP27A1, steroid hydroxylase activity
Where:
  3alpha,7alpha,12alpha-trihydroxy-5beta-cholestan-27-al = 3alpha,7alpha,12alpha-trihydroxy-5beta-cholestan-26-al
PMID: 1708392, 9660774
Next: step 26

Reaction 26: 3alpha,7alpha,12alpha-trihydroxy-5beta-cholestan-27-al is oxidized to 3alpha,7alpha,12alpha-trihydroxy-5beta-cholestanoate (THCA)
Equation: O2 + H+ + 3alpha,7alpha,12alpha-trihydroxy-5beta-cholestan-27-al + NADPH => NADP+ + H2O + THCA
Compartment: mitochondrial matrix
Catalyst: CYP27A1, steroid hydroxylase activity
Where:
  THCA = 3alpha,7alpha,12alpha-trihydroxy-5beta-cholestan-26-oic acid
PMID: 1708392, 9660774

Reaction 27: THCA is conjugated with Coenzyme A (SLC27A2 VLCS)
Equation: THCA + ATP + CoA-SH => 25(R) THCA-CoA + PPi + AMP
Compartment: cytosol
Catalyst: SLC27A2 [endoplasmic reticulum membrane], long-chain fatty acid-CoA ligase activity (EC 6.2.1.3)
Where:
  25(R) THCA-CoA = (25R)-3alpha,7alpha,12alpha-trihydroxy-5beta-cholestan-26-oyl-CoA
PMID: 10479480, 10749848, 11980911

Reaction 28: THCA is conjugated with Coenzyme A (SLC27A5 BACS)
Equation: THCA + ATP + CoA-SH => 25(R) THCA-CoA + PPi + AMP
Compartment: cytosol
Catalyst: SLC27A5 [endoplasmic reticulum membrane], long-chain fatty acid-CoA ligase activity (EC 6.2.1.3)
PMID: 10479480, 10749848, 11980911

Reaction 29: ABCB11 transports bile salts from cytosol to extracellular region
Equation: bile salts [cytosol] + H2O [cytosol] + ATP [cytosol] => Pi [cytosol] + bile salts [extracellular region] + ADP [cytosol]
Catalyst: ABCB11 (Abcb11e) [plasma membrane], ABC-type bile acid transporter activity
Where:
  bile salts = any of GCCA, GCDCA, TCCA, TCDCA
  GCCA = glycocholate
  GCDCA = glycochenodeoxycholate
  TCCA = taurocholate
  TCDCA = taurochenodeoxycholic acid
PMID: 12404240, 12404239, 14699511, 16039748
Follows, from another pathway: SLCO1A2 transports (in Transport of organic anions); SLCO1B3 transports ALB:(GCCA, TCCA) from extracellular region to cytosol (in Transport of organic anions); Transport (influx) of glycocholate and taurocholate by OATP-C (in Transport of organic anions); NTCP takes up bile salts and Na+ into the liver (in Recycling of bile acids and salts); Cytosolic chenodeoxycholoyl-CoA or choloyl-CoA are conjugated with glycine or taurine (in Recycling of bile acids and salts)

Genes (19): ACOT8, ACOX2, AKR1C3, Abcb11e, BAAT, CYP27A1, CYP7A1, CYP7B1, CYP8B1, HSD17B4, HSD3B7, LOC119874618, NCOA1, NCOA2, NR1H4, RXRA, SCP2, SLC27A2, SLC27A5